# Insect hormone biosynthesis - Trachymyrmex cornetzi
KEGG pathway tcz00981
Organism: Trachymyrmex cornetzi (Eukaryotes > Animals > Insects > Hymenoptera)
Derived from the reference map by orthology, which does not show that the pathway is active here.
Only part of this genome's gene assignments is listed here.
Class: Metabolism > Metabolism of terpenoids and polyketides

## Molting hormone biosynthesis, insects, 2,22,25-trideoxyecdysone => ecdysone => 20-hydroxyecdysone (module M01013, partly present)
1) 2,22,25-Trideoxyecdysone <=> 2,22-Dideoxyecdysone (R08133, EC 1.14.-.-). Catalysed by ecdysteroid 25-hydroxylase: phtm (108764177).
2) 2,22-Dideoxyecdysone => 2-Deoxyecdysone. 2,22-Dideoxyecdysone + Oxygen + 2 Reduced adrenal ferredoxin + 2 H+ <=> 2-Deoxyecdysone + 2 Oxidized adrenal ferredoxin + H2O (R08134, EC 1.14.15.44). Catalysed by 3-dehydro-2,22-dideoxyecdysone 22-hydroxylase: dib (108766831).
3) 2-Deoxyecdysone => Ecdysone. Reaction R08135.
4) Ecdysone => 20-Hydroxyecdysone. Reaction R02374.

## Further reactions
trans,trans-Farnesyl diphosphate => (2E,6E)-Farnesol. trans,trans-Farnesyl diphosphate + 2 H2O <=> (2E,6E)-Farnesol + 2 Orthophosphate (R08144, EC 3.1.3.-). Catalysed by farnesyl diphosphate phosphatase: 108762429.
(2E,6E)-Farnesol => 2-trans,6-trans-Farnesal. (2E,6E)-Farnesol + NADP+ <=> 2-trans,6-trans-Farnesal + NADPH + H+ (R03264, EC 1.1.1.216). Catalysed by NADP+-dependent farnesol dehydrogenase: 108769032.
14alpha-Hydroxy-5beta-cholest-7-ene-3,6-dione <=> 2,22-Dideoxy-3-dehydroecdysone (R08136, EC 1.14.-.-). Catalysed by ecdysteroid 25-hydroxylase: phtm.
2,22-Dideoxy-3-dehydroecdysone => 3-Dehydro-2-deoxyecdysone. 2,22-Dideoxy-3-dehydroecdysone + Oxygen + 2 Reduced adrenal ferredoxin + 2 H+ <=> 3-Dehydro-2-deoxyecdysone + 2 Oxidized adrenal ferredoxin + H2O (R08138, EC 1.14.15.44). Catalysed by 3-dehydro-2,22-dideoxyecdysone 22-hydroxylase: dib.

## Modules complete in this genome
Juvenile hormone biosynthesis, insects, farnesyl-PP => juvenile hormone III (M01047)
